Organism: Actinidia chinensis
Source: MapMan bin assignment (PLAZA 5.0)

Genes assigned to this bin (1):
- Actinidia23018

MapMan bin: Protein homeostasis > ubiquitin-proteasome system > N-degron pathways > Pro/N-degron pathway > GID ubiquitination complex > component RanBPM/GID1
Identifier: 19.2.1.3.1.1
Parent bin: Protein homeostasis > ubiquitin-proteasome system > N-degron pathways > Pro/N-degron pathway > GID ubiquitination complex
